# Cdk12
Organism: Mus musculus (translated from human by orthology)
Identifier: Q14AX6
Protein name: Cyclin-dependent kinase 12

Regulation collected from pathway and interaction resources:
1. Cdk12 (Cyclin-dependent kinase 12) acts on Cdk12 [HINT, HPRD, HPRD-phos, iPTMnet; PMID 24662513, 26597175, 29266803, 30067358, 33945934, 17192257, 17322306, 18452278, 18669648, 18691976, 18767875, 19413330, 19651622, 19664995, 20068231, 20230923]
2. Cdk7 (Cyclin-dependent kinase 7) activates Cdk12 [PhosphoSite, SIGNOR, iPTMnet; PMID 24662513]
3. Myc (Myc proto-oncogene protein) activates Cdk12 [SPIKE; PMID 17093053]
4. Phosphorylation at Ser273 by Cdk12 [HPRD, KEA, PhosphoSite, phosphoELM; PMID 17192257, 17322306, 18691976, 19651622, 20230923]
5. Phosphorylation at Ser275 by Cdk12 [HPRD, KEA, PhosphoSite, phosphoELM; PMID 17192257, 17322306, 18691976, 19651622, 20230923]
6. Phosphorylation at Ser382 by Cdk12 [HPRD, KEA, PhosphoSite, phosphoELM; PMID 17192257, 18669648, 18691976, 19651622, 20068231, 20230923]
7. Phosphorylation at Ser384 by Cdk12 [HPRD, KEA, PhosphoSite, phosphoELM; PMID 17192257, 18669648, 18691976, 19651622, 20068231, 20230923]
8. Phosphorylation at Ser677 by Cdk12 [HPRD, KEA, PhosphoSite, phosphoELM; PMID 17192257, 18452278, 18669648, 18691976, 19413330, 19651622, 19664995, 20068231]
9. Phosphorylation at Ser681 by Cdk12 [HPRD, KEA, PhosphoSite, phosphoELM; PMID 17192257, 18452278, 18669648, 18691976, 19413330, 19651622, 19664995, 20068231]
10. Phosphorylation at Thr889 by Cdk12 [HPRD, KEA, PhosphoSite, phosphoELM; PMID 17322306, 18452278, 18669648, 18691976, 18767875, 19651622, 19664995, 20068231, 17192257]; Cdk7 [PhosphoSite, SIGNOR; PMID 24662513]; Mnat1 [SIGNOR; PMID 24662513]
11. Phosphorylation at Thr894 by Cdk12 [HPRD, KEA, PhosphoSite, phosphoELM; PMID 17322306, 18452278, 18669648, 18691976, 18767875, 19651622, 19664995, 20068231, 17192257]; Cdk7 [PhosphoSite, SIGNOR; PMID 24662513]; Mnat1 [SIGNOR; PMID 24662513]
12. Binding partners, no direction known: Ccnk [HINT, InnateDB; PMID 24662513, 26597175, 26659056, 26748711, 27571479, 29266803, 30067358, 32494016, 33945934, 35271311, 37679459, 38016516, 22012619, 22988298]